Organism: Histophilus somni 2336, genome GCF_000019405.1 (Gammaproteobacteria); 2 of 6 orthologous groups of one pathway present.

- GdhA, Glutamate dehydrogenase (COG0334; EC 1.4.1.2;EC 1.4.1.4): HSM_RS01465 (WP_012341150.1, 449 aa)
- GlnA, Glutamine synthetase (COG0174; EC 6.3.1.2): HSM_RS03805 (WP_012341569.1, 472 aa)
Not found in this genome: GltB1 (COG0067), GltB2 (COG0069), GltB3 (COG0070), GltD (COG0493)

Pathway or system: Glutamine biosynthesis.
